Fatty acid biosynthesis in Glutamicibacter sp.
Subsystem of Glutamicibacter_sp__S1_bc1__testmultiplegenomes_RAST_fbamodel_SEED_model (TheMEMOLab/SalmonMicrobialGenomeAtlas_SMGA), a genome-scale metabolic model of Glutamicibacter sp.. It holds 20 reactions and 15 genes.
The model file names no subsystems; reactions are grouped by the subsystem or pathway that their identifiers have in BiGG, VMH, KEGG or MetaCyc, so a group may be only a fragment of its pathway.

reaction | equation | compartment | EC | gene rule | PMID
rxn05458_c0: Acyl carrier protein acetyltransferase | CoA + H+ + hexadecanoyl-acp <=> Palmitoyl-CoA + ACP | cytosol_0 | - | Glutamicibacter_sp._S1_bc1__testmultiplegenomes.RAST.CDS.3666 | -
rxn05465_c0: Malonyl CoA acyl carrier protein S malonyltransferase | H+ + Malonyl-CoA + ACP <=> CoA + Malonyl-acyl-carrierprotein- | cytosol_0 | 2.3.1.39, 2.3.1.85, 2.3.1.86 | Glutamicibacter_sp._S1_bc1__testmultiplegenomes.RAST.CDS.3665 or Glutamicibacter_sp._S1_bc1__testmultiplegenomes.RAST.CDS.3666 | -
rxn05346_c0: butyryl acyl carrier protein malonyl acyl carrier protein C acyltransferase decarboxylating | Butyryl-ACP + Malonyl-acyl-carrierprotein- => CO2 + 3-Oxohexanoyl-[acp] + ACP | cytosol_0 | 2.3.1.179, 2.3.1.180, 2.3.1.41 | Glutamicibacter_sp._S1_bc1__testmultiplegenomes.RAST.CDS.3664 | -
rxn05337_c0: (3R)-3-Hydroxyhexanoyl-[acyl-carrier-protein]:NADP+ oxidoreductase | NADP + D-3-Hydroxyhexanoyl-[acp] <=> NADPH + 3-Oxohexanoyl-[acp] | cytosol_0 | 1.1.1.100, 2.3.1.85, 2.3.1.86 | Glutamicibacter_sp._S1_bc1__testmultiplegenomes.RAST.CDS.3727 | -
rxn05349_c0: acetyl-CoA:[acyl-carrier-protein] S-acetyltransferase | Acetyl-CoA + ACP <=> CoA + Acetyl-ACP | cytosol_0 | 2.3.1.179, 2.3.1.180, 2.3.1.38 | Glutamicibacter_sp._S1_bc1__testmultiplegenomes.RAST.CDS.3665 | -
rxn05347_c0: Acyl acyl carrier protein malonyl acyl carrier protein C acyltransferase decarboxylating | Malonyl-acyl-carrierprotein- + Acetyl-ACP => CO2 + Acetoacetyl-ACP + ACP | cytosol_0 | 2.3.1.179, 2.3.1.180, 2.3.1.41 | Glutamicibacter_sp._S1_bc1__testmultiplegenomes.RAST.CDS.3664 | -
rxn05339_c0: (3R)-3-Hydroxybutanoyl-[acyl-carrier protein]:NADP+ oxidoreductase | NADP + (R)-3-Hydroxybutanoyl-[acyl-carrier protein] <=> NADPH + Acetoacetyl-ACP | cytosol_0 | 1.1.1.100, 2.3.1.85, 2.3.1.86 | Glutamicibacter_sp._S1_bc1__testmultiplegenomes.RAST.CDS.3727 | -
rxn05350_c0: hexanoyl acyl carrier protein malonyl acyl carrier protein C acyltransferase decarboxylating | H+ + Hexanoyl-ACP + Malonyl-acyl-carrierprotein- => CO2 + 3-oxooctanoyl-acp + ACP | cytosol_0 | 2.3.1.179, 2.3.1.180, 2.3.1.41 | Glutamicibacter_sp._S1_bc1__testmultiplegenomes.RAST.CDS.3664 | -
rxn05341_c0: (3R)-3-Hydroxyoctanoyl-[acyl-carrier-protein]:NADP+ oxidoreductase | NADP + (R)-3-Hydroxyoctanoyl-[acyl-carrier protein] <=> NADPH + H+ + 3-oxooctanoyl-acp | cytosol_0 | 1.1.1.100, 2.3.1.85, 2.3.1.86 | Glutamicibacter_sp._S1_bc1__testmultiplegenomes.RAST.CDS.3727 | -
rxn08766_c0: FabH | Acetyl-CoA + Malonyl-acyl-carrierprotein- => CoA + CO2 + Acetoacetyl-ACP | cytosol_0 | 2.3.1.180 | Glutamicibacter_sp._S1_bc1__testmultiplegenomes.RAST.CDS.1328 | -
rxn05348_c0: Decanoyl acyl carrier protein malonyl acyl carrier protein C acyltransferase decarboxylating | Decanoyl-ACP + Malonyl-acyl-carrierprotein- => CO2 + 3-oxododecanoyl-acp + ACP | cytosol_0 | 2.3.1.179, 2.3.1.180, 2.3.1.41 | Glutamicibacter_sp._S1_bc1__testmultiplegenomes.RAST.CDS.3664 | -
rxn05340_c0: (3R)-3-Hydroxydodecanoyl-[acyl-carrier-protein]:NADP+ oxidoreductase | NADP + D-3-Hydroxydodecanoyl-[acp] <=> NADPH + 3-oxododecanoyl-acp | cytosol_0 | 1.1.1.100, 2.3.1.85, 2.3.1.86 | Glutamicibacter_sp._S1_bc1__testmultiplegenomes.RAST.CDS.3727 | -
rxn05345_c0: dodecanoyl acyl carrier protein malonyl acyl carrier protein C acyltransferase decarboxylating | Dodecanoyl-ACP + Malonyl-acyl-carrierprotein- => CO2 + 3-oxotetradecanoyl-acp + ACP | cytosol_0 | 2.3.1.179, 2.3.1.180, 2.3.1.41 | Glutamicibacter_sp._S1_bc1__testmultiplegenomes.RAST.CDS.3664 | -
rxn05342_c0: 3R 3 Hydroxytetradecanoyl acyl carrier protein NADP plus oxidoreductase | NADP + HMA <=> NADPH + 3-oxotetradecanoyl-acp | cytosol_0 | 1.1.1.100, 2.3.1.85, 2.3.1.86 | Glutamicibacter_sp._S1_bc1__testmultiplegenomes.RAST.CDS.3727 | -
rxn05344_c0: Tetradecanoyl acyl carrier protein malonyl acyl carrier protein C acyltransferase decarboxylating | Myristoyl-ACP + Malonyl-acyl-carrierprotein- => CO2 + 3-oxohexadecanoyl-acp + ACP | cytosol_0 | 2.3.1.179, 2.3.1.180, 2.3.1.41 | Glutamicibacter_sp._S1_bc1__testmultiplegenomes.RAST.CDS.3664 | -
rxn05336_c0: (3R)-3-Hydroxypalmitoyl-[acyl-carrier-protein]:NADP+ oxidoreductase | NADP + R-3-hydroxypalmitoyl-acyl-carrierprotein- <=> NADPH + 3-oxohexadecanoyl-acp | cytosol_0 | 1.1.1.100, 2.3.1.85, 2.3.1.86 | Glutamicibacter_sp._S1_bc1__testmultiplegenomes.RAST.CDS.3727 | -
rxn05343_c0: Octanoyl acyl carrier protein malonyl acyl carrier protein C acyltransferase decarboxylating | Octanoyl-ACP + Malonyl-acyl-carrierprotein- => CO2 + 3-oxodecanoyl-acp + ACP | cytosol_0 | 2.3.1.179, 2.3.1.180, 2.3.1.41 | Glutamicibacter_sp._S1_bc1__testmultiplegenomes.RAST.CDS.3664 | -
rxn05338_c0: (3R)-3-Hydroxydecanoyl-[acyl-carrier-protein]:NADP+ oxidoreductase | NADP + (R)-3-Hydroxydecanoyl-[acyl-carrier protein] <=> NADPH + H+ + 3-oxodecanoyl-acp | cytosol_0 | 1.1.1.100, 2.3.1.85, 2.3.1.86 | Glutamicibacter_sp._S1_bc1__testmultiplegenomes.RAST.CDS.3727 | -
rxn00947_c0: Palmitate:CoA ligase (AMP-forming) | ATP + CoA + Palmitate => PPi + AMP + H+ + Palmitoyl-CoA | cytosol_0 | 6.2.1.3 | Glutamicibacter_sp._S1_bc1__testmultiplegenomes.RAST.CDS.2438 or Glutamicibacter_sp._S1_bc1__testmultiplegenomes.RAST.CDS.1317 or Glutamicibacter_sp._S1_bc1__testmultiplegenomes.RAST.CDS.661 or Glutamicibacter_sp._S1_bc1__testmultiplegenomes.RAST.CDS.3294 or Glutamicibacter_sp._S1_bc1__testmultiplegenomes.RAST.CDS.2394 or Glutamicibacter_sp._S1_bc1__testmultiplegenomes.RAST.CDS.1823 or Glutamicibacter_sp._S1_bc1__testmultiplegenomes.RAST.CDS.2762 or Glutamicibacter_sp._S1_bc1__testmultiplegenomes.RAST.CDS.1393 | -
rxn00533_c0: Acetyl-CoA:carbon-dioxide ligase (ADP-forming) | ATP + Acetyl-CoA + H2CO3 => ADP + Phosphate + H+ + Malonyl-CoA | cytosol_0 | 6.4.1.2 | (Glutamicibacter_sp._S1_bc1__testmultiplegenomes.RAST.CDS.2825 or Glutamicibacter_sp._S1_bc1__testmultiplegenomes.RAST.CDS.3431) or (Glutamicibacter_sp._S1_bc1__testmultiplegenomes.RAST.CDS.2825 or Glutamicibacter_sp._S1_bc1__testmultiplegenomes.RAST.CDS.3431) | -